Lysine biosynthesis - Wallemia mellicola
KEGG pathway wse00300
Organism: Wallemia mellicola (Eukaryotes > Fungi > Basidiomycetes > Wallemiomycetes)
Genes are placed on KEGG's reference pathway by orthology. The organism may not use every step.
Only part of this genome's gene assignments is listed here.
Class: Metabolism > Amino acid metabolism

Lysine biosynthesis, 2-oxoglutarate => 2-oxoadipate (module M00433, complete in this genome)
1. 2-Oxoglutarate + Acetyl-CoA => (R)-2-Hydroxybutane-1,2,4-tricarboxylate. Acetyl-CoA + H2O + 2-Oxoglutarate <=> (R)-2-Hydroxybutane-1,2,4-tricarboxylate + CoA (R00271, EC 2.3.3.14). Catalysed by homocitrate synthase: WALSEDRAFT_42693.
2. (R)-2-Hydroxybutane-1,2,4-tricarboxylate <=> (Z)-But-1-ene-1,2,4-tricarboxylate. Reaction R03444.
3. (Z)-But-1-ene-1,2,4-tricarboxylate <=> Homoisocitrate. Homoisocitrate <=> (Z)-But-1-ene-1,2,4-tricarboxylate + H2O (R04371, EC 4.2.1.36). Catalysed by homoaconitate hydratase: WALSEDRAFT_59020.
4. Homoisocitrate <=> 2-Oxoadipate. Homoisocitrate + NAD+ <=> 2-Oxoadipate + CO2 + NADH + H+ (R01934, EC 1.1.1.87). Catalysed by homoisocitrate dehydrogenase: WALSEDRAFT_60334.

Lysine biosynthesis, AAA pathway, 2-oxoglutarate => 2-aminoadipate => lysine (module M00030, partly present)
1. 2-Oxoglutarate + Acetyl-CoA => (R)-2-Hydroxybutane-1,2,4-tricarboxylate. Reaction R00271 (WALSEDRAFT_42693), as in step 1 of module M00433.
2. (R)-2-Hydroxybutane-1,2,4-tricarboxylate <=> (Z)-But-1-ene-1,2,4-tricarboxylate. Reaction R03444.
3. (Z)-But-1-ene-1,2,4-tricarboxylate <=> Homoisocitrate. Reaction R04371 (WALSEDRAFT_59020), as in step 3 of module M00433.
4. Homoisocitrate <=> 2-Oxoadipate. Reaction R01934 (WALSEDRAFT_60334), as in step 4 of module M00433.
5. 2-Oxoadipate <=> L-2-Aminoadipate. Reaction R01939.
6. L-2-Aminoadipate => L-2-Aminoadipate adenylate. L-2-Aminoadipate + ATP <=> L-2-Aminoadipate adenylate + Diphosphate (R03098, EC 1.2.1.95). Catalysed by L-2-aminoadipate reductase: WALSEDRAFT_22743.
7. L-2-Aminoadipate adenylate => alpha-Aminoadipoyl-S-acyl enzyme. L-2-Aminoadipate adenylate + Holo-Lys2 <=> alpha-Aminoadipoyl-S-acyl enzyme + AMP (R04863, EC 1.2.1.95). Catalysed by L-2-aminoadipate reductase: WALSEDRAFT_22743.
8. alpha-Aminoadipoyl-S-acyl enzyme => L-2-Aminoadipate 6-semialdehyde. alpha-Aminoadipoyl-S-acyl enzyme + NADPH + H+ <=> L-2-Aminoadipate 6-semialdehyde + Holo-Lys2 + NADP+ (R04390, EC 1.2.1.95). Catalysed by L-2-aminoadipate reductase: WALSEDRAFT_22743.
9. L-2-Aminoadipate 6-semialdehyde <=> N6-(L-1,3-Dicarboxypropyl)-L-lysine. N6-(L-1,3-Dicarboxypropyl)-L-lysine + NADP+ + H2O <=> L-Glutamate + L-2-Aminoadipate 6-semialdehyde + NADPH + H+ (R02315, EC 1.5.1.10). Catalysed by spermidine synthase / saccharopine dehydrogenase (NADP+, L-glutamate-forming): WALSEDRAFT_31404.
10. N6-(L-1,3-Dicarboxypropyl)-L-lysine <=> L-Lysine. N6-(L-1,3-Dicarboxypropyl)-L-lysine + NAD+ + H2O <=> L-Lysine + 2-Oxoglutarate + NADH + H+ (R00715, EC 1.5.1.7). Catalysed by saccharopine dehydrogenase (NAD+, L-lysine forming): WALSEDRAFT_59278.

Further reactions
  L-Aspartate => 4-Phospho-L-aspartate. ATP + L-Aspartate <=> ADP + 4-Phospho-L-aspartate (R00480, EC 2.7.2.4). Catalysed by aspartate kinase: WALSEDRAFT_59623.
  4-Phospho-L-aspartate => L-Aspartate 4-semialdehyde. L-Aspartate 4-semialdehyde + Orthophosphate + NADP+ <=> 4-Phospho-L-aspartate + NADPH + H+ (R02291, EC 1.2.1.11). Catalysed by aspartate-semialdehyde dehydrogenase: WALSEDRAFT_32476.
  L-Homoserine <=> L-Aspartate 4-semialdehyde. L-Homoserine + NAD+ <=> L-Aspartate 4-semialdehyde + NADH + H+ (R01773, EC 1.1.1.3). Catalysed by homoserine dehydrogenase: WALSEDRAFT_60502.
  L-Homoserine <=> L-Aspartate 4-semialdehyde. L-Homoserine + NADP+ <=> L-Aspartate 4-semialdehyde + NADPH + H+ (R01775, EC 1.1.1.3). Catalysed by homoserine dehydrogenase: WALSEDRAFT_60502.

Modules complete in this genome
  Lysine biosynthesis, 2-oxoglutarate => 2-oxoadipate (M00433)
